Malonyl-CoA biosynthesis in Amycolatopsis albispora

Class: Lipid metabolism. Proteins placed by automatic annotation (unreviewed entries).

Sub-pathway: malonyl-CoA from acetyl-CoA
Step 1 of 1: acetyl-CoA carboxytransferase (EC 2.1.3.15). Genes: A4R43_34230 (A0A344LFR1)
  N(6)-carboxybiotinyl-L-lysyl-[protein] + acetyl-CoA = N(6)-biotinyl-L-lysyl-[protein] + malonyl-CoA [RHEA:54728]
